UDP-N-acetyl-alpha-D-glucosamine biosynthesis in Pseudooceanicola marinus

Class: Nucleotide-sugar biosynthesis. Proteins placed by automatic annotation (unreviewed entries).

Sub-pathway: UDP-N-acetyl-alpha-D-glucosamine from N-acetyl-alpha-D-glucosamine 1-phosphate
Step 1 of 1: UDP-N-acetylglucosamine diphosphorylase (EC 2.7.7.23); glucosamine-1-phosphate N-acetyltransferase (EC 2.3.1.157). Genes: glmU_1 (PSM7751_02395, A0A1X6ZES2)
  N-acetyl-alpha-D-glucosamine 1-phosphate + UTP + H(+) = UDP-N-acetyl-alpha-D-glucosamine + diphosphate [RHEA:13509]
  alpha-D-glucosamine 1-phosphate + acetyl-CoA = N-acetyl-alpha-D-glucosamine 1-phosphate + CoA + H(+) [RHEA:13725]
